# Riboflavin metabolism - Halarchaeum sp. CBA1220
KEGG pathway halr00740
Organism: Halarchaeum sp. CBA1220 (Prokaryotes > Archaea > Methanobacteriota > Halarchaeum)
Genes are placed on KEGG's reference pathway by orthology. The organism may not use every step.
Class: Metabolism > Metabolism of cofactors and vitamins

Riboflavin biosynthesis, fungi, GTP => riboflavin/FMN/FAD (module M00911, partly present)
(1) GTP => 2,5-Diamino-6-(5-phospho-D-ribosylamino)pyrimidin-4(3H)-one. Reaction R00425. No gene is listed for this step.
(2) 2,5-Diamino-6-(5-phospho-D-ribosylamino)pyrimidin-4(3H)-one => 2,5-Diamino-6-(5-phospho-D-ribitylamino)pyrimidin-4(3H)-one. 2,5-Diamino-6-(5-phospho-D-ribosylamino)pyrimidin-4(3H)-one + NADH + H+ <=> 2,5-Diamino-6-(5-phospho-D-ribitylamino)pyrimidin-4(3H)-one + NAD+ (R09375, EC 1.1.1.302). Catalysed by 2,5-diamino-6-(ribosylamino)-4(3H)-pyrimidinone 5'-phosphate reductase: EFA46_010215. Alternatively: 2,5-Diamino-6-(5-phospho-D-ribosylamino)pyrimidin-4(3H)-one + NADPH + H+ <=> 2,5-Diamino-6-(5-phospho-D-ribitylamino)pyrimidin-4(3H)-one + NADP+ (R09376, EC 1.1.1.302). Catalysed by 2,5-diamino-6-(ribosylamino)-4(3H)-pyrimidinone 5'-phosphate reductase: EFA46_010215.
(3) 2,5-Diamino-6-(5-phospho-D-ribitylamino)pyrimidin-4(3H)-one => 5-Amino-6-(5'-phospho-D-ribitylamino)uracil. Reaction R09377. No gene is listed for this step.
(4) 5-Amino-6-(5'-phospho-D-ribitylamino)uracil => 5-Amino-6-(1-D-ribitylamino)uracil. Reaction R07280. No gene is listed for this step.
(5) New starting compound: D-Ribulose 5-phosphate => L-3,4-Dihydroxybutan-2-one 4-phosphate. D-Ribulose 5-phosphate <=> L-3,4-Dihydroxybutan-2-one 4-phosphate + Formate (R07281, EC 4.1.99.12). Catalysed by 3,4-dihydroxy 2-butanone 4-phosphate synthase: ribB (EFA46_002475).
(6) 5-Amino-6-(1-D-ribitylamino)uracil + L-3,4-Dihydroxybutan-2-one 4-phosphate => 6,7-Dimethyl-8-(D-ribityl)lumazine. 5-Amino-6-(1-D-ribitylamino)uracil + L-3,4-Dihydroxybutan-2-one 4-phosphate <=> 6,7-Dimethyl-8-(D-ribityl)lumazine + 2 H2O + Orthophosphate (R04457, EC 2.5.1.78). Catalysed by 6,7-dimethyl-8-ribityllumazine synthase: EFA46_007010.
(7) 6,7-Dimethyl-8-(D-ribityl)lumazine => Riboflavin. 2 6,7-Dimethyl-8-(D-ribityl)lumazine <=> Riboflavin + 5-Amino-6-(1-D-ribitylamino)uracil (R00066, EC 2.5.1.9). Catalysed by riboflavin synthase: EFA46_005170.
(8) Riboflavin => FMN. Reaction R00549. No gene is listed for this step.
(9) FMN => FAD. ATP + FMN <=> Diphosphate + FAD (R00161, EC 2.7.7.2). Catalysed by FAD synthetase: EFA46_008235.

Further reactions
- GTP => 2-Amino-5-formylamino-6-(5-phospho-D-ribosylamino)pyrimidin-4(3H)-one. GTP + 3 H2O <=> 2-Amino-5-formylamino-6-(5-phospho-D-ribosylamino)pyrimidin-4(3H)-one + 2 Orthophosphate (R07306, EC 3.5.4.29). Catalysed by GTP cyclohydrolase IIa: EFA46_008365.
- Riboflavin => FMN. CTP + Riboflavin <=> CDP + FMN (R08574, EC 2.7.1.161). Catalysed by riboflavin kinase, archaea type: EFA46_002480.
- Dimethylallyl diphosphate => Dimethylallyl phosphate. Dimethylallyl diphosphate + H2O <=> Dimethylallyl phosphate + Orthophosphate (R12896, EC 3.6.1.-). Catalysed by ADP-ribose diphosphatase: EFA46_002250, EFA46_004705.
- Prenol => Dimethylallyl phosphate. Prenol + ATP <=> Dimethylallyl phosphate + ADP (R12897, EC 2.7.1.-). Catalysed by hydroxyethylthiazole kinase: thiM (EFA46_013120).
